# Protein biosynthesis > aminoacyl-tRNA synthetase activities

Organism: Zoysia japonica ssp. nagirizaki
Source: MapMan bin assignment (PLAZA 5.0)

Protein biosynthesis > aminoacyl-tRNA synthetase activities > alanine-tRNA ligase (1):
Zjn_sc00079.1.g00200.1.am.mkhc

Protein biosynthesis > aminoacyl-tRNA synthetase activities > isoleucine-tRNA ligase (1):
- Zjn_sc00066.1.g02820.1.sm.mkhc

Protein biosynthesis > aminoacyl-tRNA synthetase activities > leucine-tRNA ligase (1):
- Zjn_sc00005.1.g07390.1.am.mkhc

Protein biosynthesis > aminoacyl-tRNA synthetase activities > lysine-tRNA ligase (1):
Zjn_sc00041.1.g00530.1.cf.mkhc

Protein biosynthesis > aminoacyl-tRNA synthetase activities > methionine-tRNA ligase (5):
Zjn_sc00002.1.g10720.1.sm.mkhc Zjn_sc00040.1.g03640.1.sm.mkhc Zjn_sc00056.1.g04510.1.am.mkhc Zjn_sc06756.1.g00010.1.sm.mkhc Zjn_sc08361.1.g00010.1.sm.mkhc

Protein biosynthesis > aminoacyl-tRNA synthetase activities > phenylalanine-tRNA ligase (2):
- Zjn_sc00038.1.g01360.1.am.mkhc
- Zjn_sc00113.1.g00710.1.am.mkhc

Protein biosynthesis > aminoacyl-tRNA synthetase activities > proline-tRNA ligase (3):
- Zjn_sc00030.1.g03350.1.sm.mkhc
- Zjn_sc00001.1.g12420.1.am.mkhc
- Zjn_sc00051.1.g01730.1.sm.mkhc

Protein biosynthesis > aminoacyl-tRNA synthetase activities > serine-tRNA ligase (1):
Zjn_sc00002.1.g11480.1.am.mkhc

Protein biosynthesis > aminoacyl-tRNA synthetase activities > arginine-tRNA ligase (1):
- Zjn_sc00016.1.g03760.1.sm.mkhc

Protein biosynthesis > aminoacyl-tRNA synthetase activities > tryptophan-tRNA ligase (4):
- Zjn_sc00011.1.g03010.1.am.mkhc
- Zjn_sc00113.1.g00960.1.am.mkhc
- Zjn_sc00029.1.g05500.1.am.mkhc
- Zjn_sc00038.1.g01630.1.sm.mkhc

Protein biosynthesis > aminoacyl-tRNA synthetase activities > tyrosine-tRNA ligase (4):
Zjn_sc00017.1.g07420.1.am.mk, Zjn_sc00095.1.g00200.1.am.mkhc, Zjn_sc00063.1.g02280.1.sm.mkhc, Zjn_sc00095.1.g00990.1.sm.mkhc

Protein biosynthesis > aminoacyl-tRNA synthetase activities > valine-tRNA ligase (3):
Zjn_sc00092.1.g01770.1.am.mkhc Zjn_sc00005.1.g06070.1.am.mkhc Zjn_sc00041.1.g02360.1.am.mkhc

Protein biosynthesis > aminoacyl-tRNA synthetase activities > asparagine-tRNA ligase (2):
Zjn_sc00005.1.g00190.1.sm.mkhc Zjn_sc00060.1.g01700.1.am.mkhc

Protein biosynthesis > aminoacyl-tRNA synthetase activities > aspartate-tRNA ligase (5):
- Zjn_sc00005.1.g05670.1.sm.mkhc
- Zjn_sc00011.1.g04640.1.sm.mkhc
- Zjn_sc00026.1.g03740.1.sm.mkhc
- Zjn_sc00045.1.g04240.1.sm.mk
- Zjn_sc00084.1.g00810.1.sm.mkhc

Protein biosynthesis > aminoacyl-tRNA synthetase activities > cysteine-tRNA ligase (2):
- Zjn_sc00003.1.g12690.1.sm.mkhc
- Zjn_sc00002.1.g14670.1.sm.mkhc

Protein biosynthesis > aminoacyl-tRNA synthetase activities > glutamine-tRNA ligase (1):
- Zjn_sc00005.1.g04000.1.sm.mkhc

Protein biosynthesis > aminoacyl-tRNA synthetase activities > glutamate-tRNA ligase (3):
- Zjn_sc00033.1.g00300.1.sm.mkhc
- Zjn_sc00152.1.g00710.1.am.mkhc
- Zjn_sc00155.1.g00810.1.sm.mkhc

Protein biosynthesis > aminoacyl-tRNA synthetase activities > glutamyl-tRNA-dependent amidotransferase complex (3):
Zjn_sc00019.1.g03580.1.sm.mkhc, Zjn_sc00065.1.g00680.1.sm.mk, Zjn_sc00087.1.g00630.1.am.mkhc

Protein biosynthesis > aminoacyl-tRNA synthetase activities > glycine-tRNA ligase (1):
Zjn_sc00015.1.g06860.1.am.mkhc

Identifier: 17.2
Parent bin: Protein biosynthesis
Child terms with annotated genes: Protein biosynthesis > aminoacyl-tRNA synthetase activities > alanine-tRNA ligase (1); Protein biosynthesis > aminoacyl-tRNA synthetase activities > isoleucine-tRNA ligase (1); Protein biosynthesis > aminoacyl-tRNA synthetase activities > leucine-tRNA ligase (1); Protein biosynthesis > aminoacyl-tRNA synthetase activities > lysine-tRNA ligase (1); Protein biosynthesis > aminoacyl-tRNA synthetase activities > methionine-tRNA ligase (5); Protein biosynthesis > aminoacyl-tRNA synthetase activities > phenylalanine-tRNA ligase (2); Protein biosynthesis > aminoacyl-tRNA synthetase activities > proline-tRNA ligase (3); Protein biosynthesis > aminoacyl-tRNA synthetase activities > serine-tRNA ligase (1); Protein biosynthesis > aminoacyl-tRNA synthetase activities > arginine-tRNA ligase (1); Protein biosynthesis > aminoacyl-tRNA synthetase activities > tryptophan-tRNA ligase (4); Protein biosynthesis > aminoacyl-tRNA synthetase activities > tyrosine-tRNA ligase (4); Protein biosynthesis > aminoacyl-tRNA synthetase activities > valine-tRNA ligase (3); Protein biosynthesis > aminoacyl-tRNA synthetase activities > asparagine-tRNA ligase (2); Protein biosynthesis > aminoacyl-tRNA synthetase activities > aspartate-tRNA ligase (5); Protein biosynthesis > aminoacyl-tRNA synthetase activities > cysteine-tRNA ligase (2); Protein biosynthesis > aminoacyl-tRNA synthetase activities > glutamine-tRNA ligase (1); Protein biosynthesis > aminoacyl-tRNA synthetase activities > glutamate-tRNA ligase (3); Protein biosynthesis > aminoacyl-tRNA synthetase activities > glutamyl-tRNA-dependent amidotransferase complex (3); Protein biosynthesis > aminoacyl-tRNA synthetase activities > glycine-tRNA ligase (1)
